1816693.3 (emmamglass/ProbioticsAndWomensHealth): Pyrimidine metabolism
Organism: Bacillus massiliglaciei
74 reactions and 72 genes.
The model file names no subsystems; reactions are grouped by the subsystem or pathway that their identifiers have in BiGG, VMH, KEGG or MetaCyc, so a group may be only a fragment of its pathway.
The model names genes by KEGG entries, such as pagc:BEE12_07050. These are probably homologs, not this organism's own genes.

1. 3-Hydroxypropionate:Nadp+ Oxidoreductase (rxn16149_c), EC 1.1.1.-, 1.1.1.298
   Hydracrylic acid + NADP ⇌ NADPH + H+ + 3-Oxopropanoate  (cytosol)
   Genes: pagc:BEE12_07050 or cari:FNU76_13920 or snx:SPNOXC16810

2. CARBPSYN-RXN (rxn38060_c), EC 6.3.5.5
   H2CO3 + H2O + 2 ATP + L-Glutamine → Carbamoylphosphate + 2 ADP + Phosphate + L-Glutamate + 2 H+  (cytosol)
   Genes: pbut:DTO10_18605 or haxi:HAALTHF_04080n or pasa:BAOM_1588 or pbut:DTO10_18600 or pasa:BAOM_1587

3. ASPCARBTRANS-RXN (rxn35448_c), EC 2.1.3.2
   L-Aspartate + Carbamoylphosphate → N-Carbamoyl-L-aspartate + Phosphate + H+  (cytosol)
   Genes: smag:AN936_04810 or pbut:DTO10_20195

4. Dihydroorotase (rxn35449_c), EC 3.5.2.3
   H+ + N-Carbamoyl-L-aspartate ⇌ H2O + S-Dihydroorotate  (cytosol)
   Genes: bcl:ABC1407 or pasa:BAOM_1586

5. (S)-Dihydroorotate:Nad+ Oxidoreductase (rxn01361_c), EC 1.3.1.14, 1.3.3.2
   S-Dihydroorotate + NAD ⇌ Orotate + NADH + H+  (cytosol)
   Genes: pbut:DTO10_20220 or mmh:Mmah_1462

6. OPRT (rxn38243_c), EC 2.4.2.10
   Orotidylic acid + PPi + H+ ⇌ PRPP + Orotate  (cytosol)
   Genes: pbut:DTO10_20230

7. UMP diphosphorylase (rxn29942_c), EC 2.4.2.9
   Uracil + PRPP → PPi + UMP + H+  (cytosol)
   Genes: pbut:DTO10_10715 or pbut:DTO10_20185

8. ITP:uridine 5'-phosphotransferase (rxn00715_c), EC 2.7.1.48
   ITP + Uridine ⇌ IDP + H+ + UMP  (cytosol)
   Genes: bmur:ABE28_015705

9. ITP:cytidine 5'-phosphotransferase (rxn00707_c), EC 2.7.1.48
   ITP + Cytidine ⇌ CMP + H+ + IDP  (cytosol)
   Genes: bmur:ABE28_015705

10. dUTP:uridine 5'-phosphotransferase (rxn01679_c), EC 2.7.1.48
   Uridine + dUTP ⇌ H+ + UMP + dUDP  (cytosol)
   Genes: bmur:ABE28_015705

11. dGTP:uridine 5'-phosphotransferase (rxn01370_c), EC 2.7.1.48
   dGTP + Uridine ⇌ H+ + UMP + dGDP  (cytosol)
   Genes: bmur:ABE28_015705

12. GTP:uridine 5'-phosphotransferase (rxn38833_c), EC 2.7.1.48
   GTP + Uridine ⇌ GDP + H+ + UMP  (cytosol)
   Genes: bmur:ABE28_015705

13. UTP:uridine 5'-phosphotransferase (rxn00712_c), EC 2.7.1.48
   UTP + Uridine ⇌ UDP + H+ + UMP  (cytosol)
   Genes: bmur:ABE28_015705

14. dCTP:uridine 5'-phosphotransferase (rxn01674_c), EC 2.7.1.48
   Uridine + dCTP ⇌ H+ + UMP + dCDP  (cytosol)
   Genes: bmur:ABE28_015705

15. dTTP:uridine 5'-phosphotransferase (rxn01516_c), EC 2.7.1.48
   Uridine + TTP ⇌ H+ + UMP + dTDP  (cytosol)
   Genes: bmur:ABE28_015705

16. ATP:uridine 5'-phosphotransferase (rxn38831_c), EC 2.7.1.48
   ATP + Uridine ⇌ ADP + H+ + UMP  (cytosol)
   Genes: bmur:ABE28_015705

17. dATP:uridine 5'-phosphotransferase (rxn01129_c), EC 2.7.1.48
   dATP + Uridine ⇌ H+ + UMP + dADP  (cytosol)
   Genes: bmur:ABE28_015705

18. Ump Kinase (rxn32095_c), EC 2.7.4.14, 2.7.4.22, 2.7.4.4
   ATP + H+ + UMP ⇌ ADP + UDP  (cytosol)
   Genes: bmur:ABE28_008105 or pbut:DTO10_02405

19. Rxnqt-4150 (rxn31059_c), EC 3.1.3.5
   H2O + UMP → Phosphate + Uridine  (cytosol)
   Genes: bih:BIP78_1623 or tco:Theco_3574 or pbut:DTO10_09525 or bthv:CQJ30_17140 or bacq:DOE78_24425 or beo:BEH_06365

20. Cytidine Deaminase (rxn33463_c), EC 3.5.4.5
   Cytidine + H2O + H+ ⇌ Uridine + NH3  (cytosol)
   Genes: sagp:V193_04415 or agn:AFK25_03900 or jeo:JMA_21800 or aqt:FN924_16025

21. Uridine:Phosphate Alpha-D-Ribosyltransferase (rxn01366_c), EC 2.4.2.2, 2.4.2.3
   Phosphate + Uridine ⇌ Uracil + Ribose 1-phosphate  (cytosol)
   Genes: pbut:DTO10_02665

22. 5,6-Dihydrouracil:NAD+ oxidoreductase (rxn00719_c), EC 1.3.1.1
   Hydrouracil + NAD ⇌ NADH + H+ + Uracil  (cytosol)
   Genes: pbut:DTO10_12805 or pbut:DTO10_12800

23. deoxyuridine:orthophosphate 2-deoxy-D-ribosyltransferase (rxn01799_c), EC 2.4.2.1, 2.4.2.23, 2.4.2.3
   Phosphate + Deoxyuridine ⇌ Uracil + deoxyribose-1-phosphate  (cytosol)
   Genes: pasa:BAOM_3229 or pbut:DTO10_02670 or pbut:DTO10_02665

24. Thymidine:Phosphate Deoxy-Alpha-D-Ribosyltransferase (rxn01146_c), EC 2.4.2.2, 2.4.2.4
   Phosphate + Thymidine ⇌ deoxyribose-1-phosphate + Thymine  (cytosol)
   Genes: pbut:DTO10_02665

25. 5,6-Dihydrothymine:NAD+ oxidoreductase (rxn01027_c), EC 1.3.1.1
   Dihydrothymine + NAD ⇌ Thymine + NADH + H+  (cytosol)
   Genes: pbut:DTO10_12805 or pbut:DTO10_12800

26. 5-Methylcytosine aminohydrolase (rxn01025_c), EC 3.5.4.1
   5-Methylcytosine + H2O + H+ ⇌ Thymine + NH3  (cytosol)
   Genes: tap:GZ22_13365 or sfa:Sfla_2548

27. Cytidine:orthophosphate alpha-D-ribosyltransferase (rxn01648_c), EC 2.4.2.2
   Cytosine + Ribose 1-phosphate → Phosphate + Cytidine  (cytosol)
   Genes: pbut:DTO10_02665

28. dCTP:cytidine 5'-phosphotransferase (rxn01705_c), EC 2.7.1.48
   dCTP + Cytidine ⇌ CMP + dCDP + H+  (cytosol)
   Genes: bmur:ABE28_015705

29. 2'-Deoxycytidine diphosphate:oxidized-thioredoxin 2'-oxidoreductase (rxn30430_c), EC 1.17.4.1
   CDP + trdrd ⇌ H2O + dCDP + trdox  (cytosol)
   Genes: pbut:DTO10_17570 or bmur:ABE28_009425 or bsj:UP17_16200 or pasa:BAOM_0882

30. Cytidylate Kinase (rxn28376_c), EC 2.7.4.14, 2.7.4.25
   ATP + H+ + dCMP ⇌ ADP + dCDP  (cytosol)
   Genes: pbut:DTO10_02405

31. Dcdp Phosphotransferase (rxn32308_c), EC 2.7.4.6
   ATP + dCDP ⇌ ADP + dCTP  (cytosol)
   Genes: bsj:UP17_15395

32. Thioredoxin Reductase (Nadph) (rxn32758_c), EC 1.6.4.5, 1.8.1.9
   trdox + NADPH + H+ ⇌ trdrd + NADP  (cytosol)
   Genes: myv:G155_14230 or naf:GQ61_07395 or emt:CPZ25_015905 or git:C6V83_10585 or este:HNV03_09750 or pasa:BAOM_3556 or taci:TDSAC_0959 or bsj:UP17_13520 or rop:ROP_71870 or brk:CWS35_31385 or pasa:BAOM_4623 or baci:B1NLA3E_18345 or myn:MyAD_13165

33. 2'-Deoxyuridine 5'-diphosphate:oxidized-thioredoxin (rxn30431_c), EC 1.17.4.1
   UDP + trdrd ⇌ H2O + dUDP + trdox  (cytosol)
   Genes: pbut:DTO10_17570 or bmur:ABE28_009425 or bsj:UP17_16200 or pasa:BAOM_0882

34. ATP:dUMP phosphotransferase (rxn30447_c), EC 2.7.4.4, 2.7.4.9
   ATP + H+ + dUMP ⇌ dUDP + ADP  (cytosol)
   Genes: pasa:BAOM_0034 or kfl:Kfla_0587 or sro:Sros_9221

35. dUTP:cytidine 5'-phosphotransferase (rxn01706_c), EC 2.7.1.48
   dUTP + Cytidine ⇌ CMP + H+ + dUDP  (cytosol)
   Genes: bmur:ABE28_015705

36. Dudp Phosphotransferase (rxn33340_c), EC 2.7.4.6
   ATP + dUDP ⇌ ADP + dUTP  (cytosol)
   Genes: bsj:UP17_15395

37. Dutp Pyrophosphatase (rxn32257_c), EC 3.6.1.19, 3.6.1.23
   dUTP + H2O → PPi + 2 H+ + dUMP  (cytosol)
   Genes: ntr:B0W44_04475 or bmur:ABE28_016630

38. Dcmp Aminohydrolase (rxn31917_c), EC 3.5.4.12
   dCMP + H2O + H+ ⇌ dUMP + NH3  (cytosol)
   Genes: pasa:BAOM_3854

39. 5,10-Methylenetetrahydrofolate:dUMP C-methyltransferase (rxn32556_c), EC 2.1.1.45
   5-10-Methylenetetrahydrofolate + dUMP → Dihydrofolate + dTMP  (cytosol)
   Genes: bwh:A9C19_08005

40. Thymidylate Kinase (rxn33672_c), EC 2.7.4.12, 2.7.4.13, 2.7.4.9
   dTMP + ATP + H+ ⇌ dTDP + ADP  (cytosol)
   Genes: pasa:BAOM_0034 or kfl:Kfla_0587 or sro:Sros_9221

41. dTTP:cytidine 5'-phosphotransferase (rxn01515_c), EC 2.7.1.48
   TTP + Cytidine ⇌ CMP + H+ + dTDP  (cytosol)
   Genes: bmur:ABE28_015705

42. Dtdp Phosphotransferase (rxn32898_c), EC 2.7.4.6
   ATP + dTDP ⇌ ADP + TTP  (cytosol)
   Genes: bsj:UP17_15395

43. 5'-nucleotidase (dTMP) (rxn29955_c), EC 3.1.3.35, 3.1.3.5
   H2O + dTMP → Thymidine + Phosphate  (cytosol)
   Genes: bih:BIP78_1623 or tco:Theco_3574 or pbut:DTO10_09525 or bthv:CQJ30_17140 or bacq:DOE78_24425 or beo:BEH_06365

44. ATP:thymidine 5'-phosphotransferase (rxn01143_c), EC 2.7.1.21
   Thymidine + ATP ⇌ dTMP + ADP + H+  (cytosol)
   Genes: pbut:DTO10_10840

45. 5'-Nucleotidase (Dump) (rxn29956_c), EC 3.1.3.5
   H2O + dUMP → Phosphate + Deoxyuridine  (cytosol)
   Genes: bih:BIP78_1623 or tco:Theco_3574 or pbut:DTO10_09525 or bthv:CQJ30_17140 or bacq:DOE78_24425 or beo:BEH_06365

46. Deoxycytidine aminohydrolase (rxn01800_c), EC 3.5.4.14, 3.5.4.5
   Deoxycytidine + H2O + H+ ⇌ Deoxyuridine + NH3  (cytosol)
   Genes: sagp:V193_04415 or agn:AFK25_03900 or jeo:JMA_21800 or aqt:FN924_16025

47. ATP:deoxyuridine 5'-phosphotransferase (rxn01518_c), EC 2.7.1.21
   ATP + Deoxyuridine ⇌ ADP + H+ + dUMP  (cytosol)
   Genes: pbut:DTO10_10840

48. UTP:cytidine 5'-phosphotransferase (rxn00368_c), EC 2.7.1.48
   UTP + Cytidine ⇌ UDP + CMP + H+  (cytosol)
   Genes: bmur:ABE28_015705

49. dGTP:cytidine 5'-phosphotransferase (rxn01510_c), EC 2.7.1.48
   dGTP + Cytidine ⇌ CMP + H+ + dGDP  (cytosol)
   Genes: bmur:ABE28_015705

50. ATP:cytidine 5'-phosphotransferase (rxn00365_c), EC 2.7.1.-, 2.7.1.213, 2.7.1.48
   ATP + Cytidine ⇌ ADP + CMP + H+  (cytosol)
   Genes: bmur:ABE28_015705

51. GTP:cytidine 5'-phosphotransferase (rxn00369_c), EC 2.7.1.-, 2.7.1.48
   GTP + Cytidine ⇌ GDP + CMP + H+  (cytosol)
   Genes: bmur:ABE28_015705

52. dATP:cytidine 5'-phosphotransferase (rxn01128_c), EC 2.7.1.48
   dATP + Cytidine ⇌ dADP + CMP + H+  (cytosol)
   Genes: bmur:ABE28_015705

53. Udpglucose Pyrophosphohydrolase (rxn29978_c), EC 3.6.1.45, 3.6.1.8, 3.6.1.9
   H2O + UDP-glucose → 2 H+ + Glucose-1-phosphate + UMP  (cytosol)
   Genes: tli:Tlie_0772

54. Dihydropyrimidinase (rxn31924_c), EC 3.5.2.2
   H2O + Hydrouracil ⇌ H+ + 3-Ureidopropanoate  (cytosol)
   Genes: pbut:DTO10_12810

55. Beta-ureidopropionase (rxn33392_c), EC 3.5.1.6
   3-Ureidopropanoate + H2O + 2 H+ → beta-Alanine + CO2 + NH3  (cytosol)
   Genes: gea:GARCT_01730 or ntr:B0W44_01590 or pbut:DTO10_25935

56. 5,6-Dihydrothymine amidohydrolase (rxn02190_c), EC 3.5.2.2
   H2O + Dihydrothymine ⇌ 3-Ureidoisobutyrate + H+  (cytosol)
   Genes: pbut:DTO10_12810

57. 3-Ureidoisobutyrate amidohydrolase (rxn15490_c), EC 3.5.1.6
   3-Ureidoisobutyrate + H2O + 2 H+ → L-3-Amino-isobutyrate + CO2 + NH3  (cytosol)
   Genes: gea:GARCT_01730 or ntr:B0W44_01590 or pbut:DTO10_25935

58. 2',3'-Cyclic UMP 3'-nucleotidohydrolase (rxn19341_c), EC 3.1.4.16
   2',3'-Cyclic UMP + H2O ⇌ 3'-UMP + H+  (cytosol)
   Genes: psor:RSJ16_04590 or bthv:CQJ30_17140 or bacq:DOE78_24425

59. 3'-nucleotidase (3'-UMP) (rxn17767_c), EC 3.1.3.6
   H2O + 3'-UMP → Phosphate + Uridine  (cytosol)
   Genes: psor:RSJ16_04590 or bthv:CQJ30_17140 or bacq:DOE78_24425

60. 2',3'-Cyclic CMP 3'-nucleotidohydrolase (rxn19340_c), EC 3.1.4.16
   2',3'-Cyclic CMP + H2O ⇌ 3'-CMP + H+  (cytosol)
   Genes: psor:RSJ16_04590 or bthv:CQJ30_17140 or bacq:DOE78_24425

61. 3'-nucleotidase (3'-cMP) (rxn17766_c), EC 3.1.3.6
   H2O + 3'-CMP → Phosphate + Cytidine  (cytosol)
   Genes: psor:RSJ16_04590 or bthv:CQJ30_17140 or bacq:DOE78_24425

62. Cytidine-5'-Monophosphate Phosphohydrolase (rxn32982_c), EC 3.1.3.5, 3.1.3.91
   H2O + CMP → Phosphate + Cytidine  (cytosol)
   Genes: bih:BIP78_1623 or tco:Theco_3574 or pbut:DTO10_09525 or bthv:CQJ30_17140 or bacq:DOE78_24425 or beo:BEH_06365

63. Cytosine aminohydrolase (rxn00717_c), EC 3.5.4.1
   Cytosine + H2O + H+ → NH3 + Uracil  (cytosol)
   Genes: tap:GZ22_13365 or sfa:Sfla_2548

64. Cytidylate Kinase (rxn27766_c), EC 2.7.4.14, 2.7.4.25
   ATP + CMP + H+ ⇌ ADP + CDP  (cytosol)
   Genes: pbut:DTO10_02405

65. ATP:CDP phosphotransferase (rxn32981_c), EC 2.7.4.6
   ATP + CDP ⇌ ADP + CTP  (cytosol)
   Genes: bsj:UP17_15395

66. Ctp Diphosphohydrolase (Diphosphate-Forming) (rxn00367_c), EC 3.6.1.-, 3.6.1.65, 3.6.1.8
   CTP + H2O → PPi + CMP + 2 H+  (cytosol)
   Genes: tli:Tlie_0772

67. ATP:UDP phosphotransferase (rxn33550_c), EC 2.7.4.6
   ATP + UDP ⇌ ADP + UTP  (cytosol)
   Genes: bsj:UP17_15395

68. Uridine triphosphate pyrophosphohydrolase (rxn00463_c), EC 3.6.1.19, 3.6.1.8
   H2O + UTP → PPi + 2 H+ + UMP  (cytosol)
   Genes: tli:Tlie_0772

69. CTP synthase (rxn33242_c), EC 6.3.4.2
   H2O + ATP + L-Glutamine + UTP → ADP + Phosphate + L-Glutamate + CTP + 2 H+  (cytosol)
   Genes: bmur:ABE28_022985

70. Utp:Ammonia Ligase (Adp-Forming) (rxn32058_c), EC 6.3.4.2
   ATP + NH3 + UTP → ADP + Phosphate + CTP + 2 H+  (cytosol)
   Genes: bmur:ABE28_022985

71. Atp:2'-Deoxy-5-Hydroxymethylcytidine-5'-Diphosphate Phosphotransferase (rxn00107_c), EC 2.7.4.6
   2'-Deoxy-5-hydroxymethylcytidine-5'-diphosphate + ATP ⇌ 2'-Deoxy-5-hydroxymethylcytidine-5'-triphosphate + ADP  (cytosol)
   Genes: bsj:UP17_15395

72. ODCase (rxn38244_c), EC 4.1.1.23
   H+ + Orotidylic acid → CO2 + UMP  (cytosol)
   Genes: pasa:BAOM_1591

73. 5'-Nucleotidase (Dcmp) (rxn29952_c), EC 3.1.3.-, 3.1.3.5
   H2O + dCMP → Phosphate + Deoxycytidine  (cytosol)
   Genes: bih:BIP78_1623 or tco:Theco_3574 or pbut:DTO10_09525 or bthv:CQJ30_17140 or bacq:DOE78_24425 or beo:BEH_06365

74. ATP:deoxycitidine 5'-phosphotransferase (rxn01220_c), EC 2.7.1.145, 2.7.1.74
   ATP + Deoxycytidine ⇌ ADP + H+ + dCMP  (cytosol)
   Genes: pbut:DTO10_11810